# Predicted complex APOL2-BAG6-DNAJB2-GET3 and others
Organism: Homo sapiens
Complex Portal accession: CPX-12610

Components:
- TRAFD1 (TRAF-type zinc finger domain-containing protein 1, UniProt O14545)
- TBX3 (T-box transcription factor TBX3, UniProt O15119)
- GET3 (ATPase GET3, UniProt O43681)
- UBL4A (Ubiquitin-like protein 4A, UniProt P11441)
- DNAJB2 (DnaJ homolog subfamily B member 2, UniProt P25686)
- BAG6 (Large proline-rich protein BAG6, UniProt P46379)
- PDE12 (2',5'-phosphodiesterase 12, UniProt Q6L8Q7)
- GET4 (Golgi to ER traffic protein 4 homolog, UniProt Q7L5D6)
- APOL2 (Apolipoprotein L2, UniProt Q9BQE5)

hu.MAP: huMAP3_09629.1
Evidence: machine learning method evidence used in automatic assertion (ECO:0008004)